Organism: Marinobacter vulgaris. Proteins placed by automatic annotation (unreviewed entries).

Other members. Genes: cobA (DIT71_08870, A0A2V3ZLL4)

Pathway: siroheme biosynthesis (porphyrin-containing compound metabolism) in Marinobacter vulgaris.
